# Biotin metabolism - Azospirillum oryzae
KEGG pathway aoz00780
Organism: Azospirillum oryzae (Prokaryotes > Bacteria > Alphaproteobacteria > Azospirillum)
Genes are placed on KEGG's reference pathway by orthology. The organism may not use every step.
Only part of this genome's gene assignments is listed here.
Class: Metabolism > Metabolism of cofactors and vitamins

Pimeloyl-ACP biosynthesis, BioC-BioH pathway, malonyl-ACP => pimeloyl-ACP (module M00572, partly present):
Step 1: Malonyl-[acyl-carrier protein] => Malonyl-[acp] methyl ester. Reaction R09543.
Step 2: Malonyl-[acp] methyl ester => 3-Ketoglutaryl-[acp] methyl ester. Malonyl-[acp] methyl ester + Malonyl-[acyl-carrier protein] <=> 3-Ketoglutaryl-[acp] methyl ester + CO2 + Acyl-carrier protein (R10115, EC 2.3.1.179). Catalysed by 3-oxoacyl-[acyl-carrier-protein] synthase II: fabF (HUE56_10705), fabF (HUE56_18490).
Step 3: 3-Ketoglutaryl-[acp] methyl ester => 3-Hydroxyglutaryl-[acp] methyl ester. 3-Ketoglutaryl-[acp] methyl ester + NADPH + H+ <=> 3-Hydroxyglutaryl-[acp] methyl ester + NADP+ (R10116, EC 1.1.1.100). Catalysed by 3-oxoacyl-[acyl-carrier protein] reductase: HUE56_03570, HUE56_04615, HUE56_06650, HUE56_07295, HUE56_17960, fabG (HUE56_18500), HUE56_24535.
Step 4: 3-Hydroxyglutaryl-[acp] methyl ester => Enoylglutaryl-[acp] methyl ester. 3-Hydroxyglutaryl-[acp] methyl ester <=> Enoylglutaryl-[acp] methyl ester + H2O (R10117, EC 4.2.1.59). Catalysed by 3-hydroxyacyl-[acyl-carrier-protein] dehydratase: fabZ (HUE56_18220).
Step 5: Enoylglutaryl-[acp] methyl ester => Glutaryl-[acp] methyl ester. Enoylglutaryl-[acp] methyl ester + NADPH + H+ <=> Glutaryl-[acp] methyl ester + NADP+ (R10118, EC 1.3.1.10). Catalysed by enoyl-[acyl-carrier protein] reductase I: fabI (HUE56_13715), fabI (HUE56_19255).
Step 6: Glutaryl-[acp] methyl ester => 3-Ketopimeloyl-[acp] methyl ester. Glutaryl-[acp] methyl ester + Malonyl-[acyl-carrier protein] <=> 3-Ketopimeloyl-[acp] methyl ester + CO2 + Acyl-carrier protein (R10119, EC 2.3.1.179). Catalysed by 3-oxoacyl-[acyl-carrier-protein] synthase II: fabF.
Step 7: 3-Ketopimeloyl-[acp] methyl ester => 3-Hydroxypimeloyl-[acp] methyl ester. 3-Ketopimeloyl-[acp] methyl ester + NADPH + H+ <=> 3-Hydroxypimeloyl-[acp] methyl ester + NADP+ (R10120, EC 1.1.1.100). Catalysed by 3-oxoacyl-[acyl-carrier protein] reductase: HUE56_03570, HUE56_04615, HUE56_06650, HUE56_07295, HUE56_17960, fabG, HUE56_24535.
Step 8: 3-Hydroxypimeloyl-[acp] methyl ester => Enoylpimeloyl-[acp] methyl ester. 3-Hydroxypimeloyl-[acp] methyl ester <=> Enoylpimeloyl-[acp] methyl ester + H2O (R10121, EC 4.2.1.59). Catalysed by 3-hydroxyacyl-[acyl-carrier-protein] dehydratase: fabZ.
Step 9: Enoylpimeloyl-[acp] methyl ester => Pimeloyl-[acyl-carrier protein] methyl ester. Enoylpimeloyl-[acp] methyl ester + NADPH + H+ <=> Pimeloyl-[acyl-carrier protein] methyl ester + NADP+ (R10122, EC 1.3.1.10). Catalysed by enoyl-[acyl-carrier protein] reductase I: fabI.
Step 10: Pimeloyl-[acyl-carrier protein] methyl ester => Pimeloyl-[acyl-carrier protein]. Reaction R09725.

Further reactions:
Biotin => Biotinyl-5'-AMP. ATP + Biotin <=> Diphosphate + Biotinyl-5'-AMP (R01074, EC 6.3.4.15). Catalysed by BirA family transcriptional regulator, biotin operon repressor / biotin---[acetyl-CoA-carboxylase] ligase: HUE56_13970.
Biotinyl-5'-AMP => Holo-[carboxylase]. Biotinyl-5'-AMP + Apo-[carboxylase] <=> AMP + Holo-[carboxylase] (R05145, EC 6.3.4.15). Catalysed by BirA family transcriptional regulator, biotin operon repressor / biotin---[acetyl-CoA-carboxylase] ligase: HUE56_13970.
